Methylglyoxal degradation in Pneumocystis carinii B80

Class: Secondary metabolite metabolism. Proteins placed by automatic annotation (unreviewed entries).

Sub-pathway: (R)-lactate from methylglyoxal
Step 2 of 2: hydroxyacylglutathione hydrolase (EC 3.1.2.6). Genes: T552_00884 (A0A0W4ZMT9)
  an S-(2-hydroxyacyl)glutathione + H2O = a 2-hydroxy carboxylate + glutathione + H(+) [RHEA:21864]
